Tetrahydrofolate biosynthesis in Hymenobacter psychrotolerans DSM 18569

Class: Cofactor biosynthesis. Proteins placed by automatic annotation (unreviewed entries).

Sub-pathway: 2-amino-4-hydroxy-6-hydroxymethyl-7,8-dihydropteridine diphosphate from 7,8-dihydroneopterin triphosphate
Step 3 of 4: dihydroneopterin aldolase (EC 4.1.2.25). Genes: SAMN02746009_01184 (A0A1M6TPT8)
  7,8-dihydroneopterin = 6-hydroxymethyl-7,8-dihydropterin + glycolaldehyde [RHEA:10540]

Sub-pathway: 5,6,7,8-tetrahydrofolate from 7,8-dihydrofolate
Step 1 of 1: dihydrofolate reductase (EC 1.5.1.3). Genes: SAMN02746009_02022 (A0A1M6XET2)
  (6S)-5,6,7,8-tetrahydrofolate + NADP(+) = 7,8-dihydrofolate + NADPH + H(+) [RHEA:15009]

Not placed at a step:
Other members. Genes: SAMN02746009_01668 (A0A1M6VVT8)
